A KEGG organism pathway
Organism: Woeseia oceani (Prokaryotes > Bacteria > other Gammaproteobacteria > Woeseia)
Genes are placed on KEGG's reference pathway by orthology. The organism may not use every step.

## Genes
BA177_04645: peptidase M15 [K08641; EC 3.4.13.22]
BA177_01545: D-alanine--D-alanine ligase [K01921; EC 6.3.2.4]
BA177_14145: hypothetical protein [K01921; EC 6.3.2.4]
BA177_10725: alanine racemase [K01775; EC 5.1.1.1]
BA177_14180: hypothetical protein [K01929; EC 6.3.2.10]
BA177_14175: phospho-N-acetylmuramoyl-pentapeptide-transferase [K01000; EC 2.7.8.13]
BA177_14160: undecaprenyldiphospho-muramoylpentapeptide beta-N-acetylglucosaminyltransferase [K02563; EC 2.4.1.227]
BA177_04800: hypothetical protein [K07260; EC 3.4.17.14]

Name of this pathway: Vancomycin resistance - Woeseia oceani
KEGG pathway woc01502
Class: Human Diseases > Drug resistance: antimicrobial
